Organism: Homo sapiens
Evidence: text mining, prediction, high-throughput screens or automatic expansion of pathway diagrams; not curated as such by hand

Text-mined or predicted regulation:
- TP53 (Cellular tumor antigen p53) regulates transcription of [this gene product] [PAZAR, DoRothEA confidence D; PMID 21394211]
- Transcription factors without a cited paper, each regulates transcription of [this gene product]: CEBPA [JASPAR, PAZAR, DoRothEA confidence C]; CTCF, EGR1, FOS, GATA2, HNF4A [PAZAR, DoRothEA confidence D]

Target: SPATA6
Identifier: Q9NWH7
Protein name: Spermatogenesis-associated protein 6